Ligand: NLGN2
Organism: Callithrix jacchus

Receptors in cell-cell communication lists:
- LHFPL4: listed by ConnectomeDB2025; inferred from the human pair; PMID 29742426
- NRXN1: listed by ConnectomeDB2025; inferred from the human pair; PMID 16242404, 21424692, 8576240
- NRXN2: listed by ConnectomeDB2025; inferred from the human pair; PMID 21424692, 8576240
- NRXN3: listed by ConnectomeDB2025; inferred from the human pair; PMID 8576240